MapMan bin: Protein homeostasis > ubiquitin-proteasome system > ubiquitin-fold protein conjugation > ubiquitin conjugation (ubiquitylation) > polyubiquitination > Ubc13-Uev1 conjugating E2 complex > component Uev1
Species: Oryza alta
Database: MapMan bin assignment (PLAZA 5.0)
Identifier: 19.2.2.1.5.1.2
Parent bin: Protein homeostasis > ubiquitin-proteasome system > ubiquitin-fold protein conjugation > ubiquitin conjugation (ubiquitylation) > polyubiquitination > Ubc13-Uev1 conjugating E2 complex

Genes assigned to this bin (8):
GWHGAZTO015785, GWHGAZTO017782, GWHGAZTO026320, GWHGAZTO046158, GWHGAZTO050654, GWHGAZTO067636, GWHGAZTO069414, GWHGAZTO097132
